MapMan bin: RNA biosynthesis > DNA-dependent RNA polymerase (Pol) complexes
Species: Solanum lycopersicum
Database: MapMan bin assignment (PLAZA 5.0)
Identifier: 15.1
Parent bin: RNA biosynthesis
Child terms with annotated genes: RNA biosynthesis > DNA-dependent RNA polymerase (Pol) complexes > Pol I catalytic components (2); RNA biosynthesis > DNA-dependent RNA polymerase (Pol) complexes > Pol II catalytic components (2); RNA biosynthesis > DNA-dependent RNA polymerase (Pol) complexes > Pol III catalytic components (3); RNA biosynthesis > DNA-dependent RNA polymerase (Pol) complexes > Pol IV catalytic components (3); RNA biosynthesis > DNA-dependent RNA polymerase (Pol) complexes > Pol V catalytic components (3); RNA biosynthesis > DNA-dependent RNA polymerase (Pol) complexes > Pol I-V shared regulatory components (23)

RNA biosynthesis > DNA-dependent RNA polymerase (Pol) complexes > Pol I catalytic components (2):
- LOC101260591 (DNA-directed RNA polymerase I subunit 1)
- LOC101261746 (DNA-directed RNA polymerase I subunit 2)

RNA biosynthesis > DNA-dependent RNA polymerase (Pol) complexes > Pol II catalytic components (2):
- rpb2 (RNA polymerase II subunit 2)
- RPB2-2 (RNA polymerase II second largest subunit)

RNA biosynthesis > DNA-dependent RNA polymerase (Pol) complexes > Pol III catalytic components (3):
- LOC101251637 (DNA-directed RNA polymerase III subunit 2)
- LOC101254548 (DNA-directed RNA polymerase III subunit 2-like)
- LOC101265201 (DNA-directed RNA polymerase III subunit 1)

RNA biosynthesis > DNA-dependent RNA polymerase (Pol) complexes > Pol IV catalytic components (3):
- LOC101249196 (DNA-directed RNA polymerases IV and V subunit 2-like)
- Solyc03g110880.4
- Solyc08g080220.3

RNA biosynthesis > DNA-dependent RNA polymerase (Pol) complexes > Pol V catalytic components (3):
- LOC101249196 (DNA-directed RNA polymerases IV and V subunit 2-like)
- Solyc01g096390.4
- Solyc03g110880.4

RNA biosynthesis > DNA-dependent RNA polymerase (Pol) complexes > Pol I-V shared regulatory components (23):
Solyc06g033890.3, Solyc06g033910.2, Solyc06g033900.3, LOC101252227, LOC101250997, Solyc03g118380.3, LOC101244156, LOC101256121, LOC101255651, Solyc09g083340.3, Solyc03g025570.2, LOC101248675, LOC101264221, LOC101255881, LOC101259753, LOC101254169, LOC101254374, LOC101259186, Solyc06g073870.4, LOC101249921, LOC101251196, Solyc09g048970.3, Solyc10g007650.3
